Oxidative phosphorylation - Lacrimispora sinapis
KEGG pathway lsia00190
Organism: Lacrimispora sinapis (Prokaryotes > Bacteria > Clostridia > Lacrimispora)
Derived from the reference map by orthology, which does not show that the pathway is active here.
Only part of this genome's gene assignments is listed here.
Class: Metabolism > Energy metabolism

[Genes]
  atpF (VIG27_17295): F-type H+-transporting ATPase subunit b [K02109]
  atpE (VIG27_17300): F-type H+-transporting ATPase subunit c [K02110]
  atpA (VIG27_17285): F-type H+/Na+-transporting ATPase subunit alpha [K02111; EC 7.1.2.2, 7.2.2.1]
  atpD (VIG27_17275): F-type H+/Na+-transporting ATPase subunit beta [K02112; EC 7.1.2.2, 7.2.2.1]
  atpH (VIG27_17290): F-type H+-transporting ATPase subunit delta [K02113]
  atpC (VIG27_17270): F-type H+-transporting ATPase subunit epsilon [K02114]
  atpG (VIG27_17280): F-type H+-transporting ATPase subunit gamma [K02115]
  VIG27_17365: V-type ATP synthase subunit B [K02118]
  VIG27_00295: putative manganese-dependent inorganic diphosphatase [K15986; EC 3.6.1.1]

[Modules complete in this genome]
  F-type ATPase, prokaryotes and chloroplasts (M00157)
  V/A-type ATPase, prokaryotes (M00159)
